A KEGG organism pathway
Organism: Candidatus Kinetoplastidibacterium blastocrithidiae (ex Strigomonas culicis) (Prokaryotes > Bacteria > Betaproteobacteria > Kinetoplastidibacterium)
Derived from the reference map by orthology, which does not show that the pathway is active here.

Reaction sequence 1:
Step 1: Pyruvate + Thiamin diphosphate => 2-(alpha-Hydroxyethyl)thiamine diphosphate. Pyruvate + Thiamin diphosphate <=> 2-(alpha-Hydroxyethyl)thiamine diphosphate + CO2 (R00014, EC 1.2.4.1). Catalysed by pyruvate dehydrogenase E1 component: aceE (CKBE_00422).
Step 2: 2-(alpha-Hydroxyethyl)thiamine diphosphate + Enzyme N6-(lipoyl)lysine <=> [Dihydrolipoyllysine-residue acetyltransferase] S-acetyldihydrolipoyllysine + Thiamin diphosphate (R03270, EC 1.2.4.1). Catalysed by pyruvate dehydrogenase E1 component: aceE.
Step 3: [Dihydrolipoyllysine-residue acetyltransferase] S-acetyldihydrolipoyllysine <=> Acetyl-CoA + Enzyme N6-(dihydrolipoyl)lysine. Acetyl-CoA + Enzyme N6-(dihydrolipoyl)lysine <=> CoA + [Dihydrolipoyllysine-residue acetyltransferase] S-acetyldihydrolipoyllysine (R02569, EC 2.3.1.12). Catalysed by pyruvate dehydrogenase E2 component (dihydrolipoyllysine-residue acetyltransferase): CKBE_00423.
* Alternative to steps 1-3: Pyruvate => Acetyl-CoA. Pyruvate + CoA + NAD+ <=> Acetyl-CoA + CO2 + NADH + H+ (R00209, EC 1.2.1.104). Catalysed by pyruvate dehydrogenase E1 component: aceE; dihydrolipoyl dehydrogenase: CKBE_00424, CKBE_00553; pyruvate dehydrogenase E2 component (dihydrolipoyllysine-residue acetyltransferase): CKBE_00423.
Step 4: Enzyme N6-(dihydrolipoyl)lysine <=> Enzyme N6-(lipoyl)lysine. Enzyme N6-(dihydrolipoyl)lysine + NAD+ <=> Enzyme N6-(lipoyl)lysine + NADH + H+ (R07618, EC 1.8.1.4). Catalysed by dihydrolipoyl dehydrogenase: CKBE_00424, CKBE_00553.

Reaction sequence 2 (genes listed for only part of it):
Step 1: Phosphoenolpyruvate => Oxaloacetate. Orthophosphate + Oxaloacetate <=> H2O + Phosphoenolpyruvate + CO2 (R00345, EC 4.1.1.31). Catalysed by phosphoenolpyruvate carboxylase: CKBE_00241.
Step 2: Oxaloacetate <=> (S)-Malate. Reaction R00343. No gene is listed for this step.
Step 3: (S)-Malate <=> Pyruvate + CO2. (S)-Malate + NADP+ <=> Pyruvate + CO2 + NADPH + H+ (R00216, EC 1.1.1.40). Catalysed by malate dehydrogenase (oxaloacetate-decarboxylating)(NADP+): CKBE_00556.
Step 4: Pyruvate <=> Phosphoenolpyruvate. Reaction R00206. No gene is listed for this step.

Further reactions:
* Pyruvate <=> Phosphoenolpyruvate. ATP + Pyruvate + H2O <=> AMP + Phosphoenolpyruvate + Orthophosphate (R00199, EC 2.7.9.2). Catalysed by pyruvate, water dikinase: ppsA (CKBE_00455).
* Acetate <=> Acetyl adenylate. ATP + Acetate <=> Diphosphate + Acetyl adenylate (R00316, EC 6.2.1.1). Catalysed by acetyl-CoA synthetase: CKBE_00562.
* Acetyl adenylate <=> Acetyl-CoA. Acetyl adenylate + CoA <=> AMP + Acetyl-CoA (R00236, EC 6.2.1.1). Catalysed by acetyl-CoA synthetase: CKBE_00562.
* Acetyl-CoA => Malonyl-CoA. ATP + Acetyl-CoA + HCO3- <=> ADP + Orthophosphate + Malonyl-CoA (R00742, EC 6.4.1.2). Catalysed by acetyl-CoA carboxylase, biotin carboxylase subunit: accC (CKBE_00034); acetyl-CoA carboxylase carboxyl transferase subunit alpha: accA (CKBE_00322); acetyl-CoA carboxylase carboxyl transferase subunit beta: accD (CKBE_00585); acetyl-CoA carboxylase biotin carboxyl carrier protein: CKBE_00035.
* Acetyl-CoA => alpha-Isopropylmalate. alpha-Isopropylmalate + CoA <=> Acetyl-CoA + 3-Methyl-2-oxobutanoic acid + H2O (R01213, EC 2.3.3.13). Catalysed by 2-isopropylmalate synthase: leuA (CKBE_00175).
* (S)-Lactate <=> Pyruvate. (S)-Lactate + NAD+ <=> Pyruvate + NADH + H+ (R00703, EC 1.1.1.27). Catalysed by L-lactate dehydrogenase: CKBE_00078.
* (R)-S-Lactoylglutathione => (R)-Lactate. (R)-S-Lactoylglutathione + H2O <=> Glutathione + (R)-Lactate (R01736, EC 3.1.2.6). Catalysed by hydroxyacylglutathione hydrolase: gloB (CKBE_00014).

Compounds on the reference map, across all species:
Pyruvate; Acetyl-CoA; Acetate; Oxaloacetate; Succinate; Formate; Thiamin diphosphate; Phosphoenolpyruvate; Malonyl-CoA; Acetaldehyde; Fumarate; (S)-Malate; (S)-Lactate; Acetyl phosphate; (R)-Lactate; Acetoacetyl-CoA; (S)-Lactaldehyde; Ethanol; Methylglyoxal; (R)-Lactaldehyde; (R)-2-Hydroxybutane-1,2,4-tricarboxylate; (R)-2-Ethylmalate; alpha-Isopropylmalate; Acetylenedicarboxylate; (R)-S-Lactoylglutathione; 2-Hydroxyethylenedicarboxylate; 2-(alpha-Hydroxyethyl)thiamine diphosphate; Acetyl adenylate; 2-Propylmalate; Enzyme N6-(lipoyl)lysine; Enzyme N6-(dihydrolipoyl)lysine; [Dihydrolipoyllysine-residue acetyltransferase] S-acetyldihydrolipoyllysine

The pathway described above: Pyruvate metabolism - Candidatus Kinetoplastidibacterium blastocrithidiae (ex Strigomonas culicis)
KEGG pathway kbl00620
Class: Metabolism > Carbohydrate metabolism

Modules complete in this genome:
* Pyruvate oxidation, pyruvate => acetyl-CoA (M00307)

Related pathways:
* Glycolysis / Gluconeogenesis; Citrate cycle (TCA cycle); Fatty acid biosynthesis; Alanine, aspartate and glutamate metabolism; Glycine, serine and threonine metabolism; Valine, leucine and isoleucine biosynthesis; Lysine biosynthesis; Glyoxylate and dicarboxylate metabolism; Propanoate metabolism; Nicotinate and nicotinamide metabolism
